# Selenocompound metabolism - Streptomyces griseochromogenes
KEGG pathway sgs00450
Organism: Streptomyces griseochromogenes (Prokaryotes > Bacteria > Actinomycetota > Streptomyces)
Projected from a reference pathway through KEGG orthologs, so not all of it need apply to this organism.
Class: Metabolism > Metabolism of other amino acids

## Reactions
- L-Selenocysteine => L-Alanine + Hydrogen selenide. L-Selenocysteine + Reduced acceptor <=> Hydrogen selenide + L-Alanine + Acceptor (R03599, EC 4.4.1.16). Catalysed by cysteine desulfurase / selenocysteine lyase: AVL59_34495, AVL59_36420, AVL59_25985, AVL59_16600.
- Selenate => Adenylyl selenate. ATP + Selenate <=> Diphosphate + Adenylyl selenate (R04929, EC 2.7.7.4). Catalysed by sulfate adenylyltransferase subunit 1: AVL59_12180; sulfate adenylyltransferase subunit 2: AVL59_12185.
- Se-Methyl-L-selenocysteine => Methaneselenol. Se-Methyl-L-selenocysteine + H2O <=> Pyruvate + Ammonia + Methaneselenol (R09366, EC 4.4.1.1). Catalysed by cystathionine gamma-lyase: AVL59_47035.
- L-Selenocysteine => L-Selenocystathionine. O-Phosphorylhomoserine + L-Selenocysteine <=> L-Selenocystathionine + Orthophosphate (R04944, EC 2.5.1.48). Catalysed by cystathionine gamma-synthase: AVL59_05480.
- L-Selenocystathionine => Selenohomocysteine. L-Selenocystathionine + H2O <=> Selenohomocysteine + Ammonia + Pyruvate (R04941, EC 4.4.1.13). Catalysed by cysteine-S-conjugate beta-lyase: AVL59_17865.
- Selenohomocysteine => L-Selenomethionine. Selenohomocysteine + 5-Methyltetrahydropteroyltri-L-glutamate <=> L-Selenomethionine + Tetrahydropteroyltri-L-glutamate (R09365, EC 2.1.1.13, 2.1.1.14). Catalysed by 5-methyltetrahydrofolate--homocysteine methyltransferase: AVL59_34895; 5-methyltetrahydropteroyltriglutamate--homocysteine methyltransferase: AVL59_11040.
- L-Selenomethionine => Methaneselenol. L-Selenomethionine + H2O <=> Methaneselenol + Ammonia + 2-Oxobutanoate (R04770, EC 4.4.1.1, 4.4.1.11). Catalysed by cystathionine gamma-lyase: AVL59_47035; methionine-gamma-lyase: AVL59_31955.
- L-Selenomethionine => Selenomethionyl-tRNA(Met). ATP + L-Selenomethionine + tRNA(Met) <=> AMP + Diphosphate + Selenomethionyl-tRNA(Met) (R04773, EC 6.1.1.10). Catalysed by methionyl-tRNA synthetase: AVL59_00795, AVL59_00800.
- L-Selenocysteine => L-Selenocystathionine. O-Succinyl-L-homoserine + L-Selenocysteine <=> L-Selenocystathionine + Succinate (R04946, EC 2.5.1.48). Catalysed by cystathionine gamma-synthase: AVL59_05480.
- Selenite => Hydrogen selenide. Hydrogen selenide + 3 NADP+ + 3 H2O <=> Selenite + 3 NADPH + 5 H+ (R03596, EC 1.8.1.9). Catalysed by thioredoxin reductase (NADPH): AVL59_27255, AVL59_47195.
- Methylselenic acid => Methaneselenol. 2 NADPH + 2 H+ + Methylselenic acid <=> 2 NADP+ + 2 H2O + Methaneselenol (R09372, EC 1.8.1.9). Catalysed by thioredoxin reductase (NADPH): AVL59_27255, AVL59_47195.
